Carbohydrate-active enzymes of one genome, by CAZy family (locus or protein name [GenBank protein]).
Glycoside Hydrolases (GH) in 4 proteins; GlycosylTransferases (GT) in 30 proteins; Carbohydrate Esterases (CE) in 1 proteins; Carbohydrate-Binding Modules (CBM) in 1 proteins

GH23
  HPSH417_03120 [AFH97775.1]
GH23+CBM50
  HPSH417_07975 [AFH98703.1]
GH24
  HPSH417_01700 (short fragment) [AFH97493.1]
GH33
  HPSH417_02785 [AFH97710.1]
GT2
  HPSH417_00490 [AFH97260.1]
GT4
  HPSH417_04870 [AFH98109.1]
GT8
  HPSH417_01040 (fragment) [AFH97363.1]
  HPSH417_00785 [AFH97319.1]
  HPSH417_06875 [AFH98491.1]
  HPSH417_01045 (short fragment) [AFH97364.1]
  HPSH417_05215 [AFH98175.1]
  HPSH417_05220 [AFH98176.1]
  HPSH417_08005 [AFH98709.1]
GT9
  HPSH417_05845 [AFH98291.1]
  HPSH417_01410 [AFH97437.1]
  HPSH417_06305 [AFH98383.1]
  HPSH417_02285 [AFH97610.1]
GT10
  HPSH417_05070 [AFH98149.1]
  HPSH417_03150 (fragment) [AFH97781.1]
GT19
  HPSH417_04230 [AFH97982.1]
GT25
  HPSH417_03895 [AFH97919.1]
  HPSH417_02980 [AFH97749.1]
  HPSH417_04000 [AFH97940.1]
  HPSH417_02985 (fragment) [AFH97750.1]
GT28
  HPSH417_05475 (MurG) [AFH98227.1]
GT30
  HPSH417_04665 [AFH98068.1]
GT42
  HPSH417_04085 [AFH97957.1]
  HPSH417_04090 [AFH97958.1]
GT51
  HPSH417_02880 [AFH97729.1]
GT82
  HPSH417_01095 [AFH97374.1]
GT119
  HPSH417_03585 [AFH97861.1]
  HPSH417_07915 [AFH98691.1]
GT121
  HPSH417_02040 [AFH97561.1]
GTnc
  HPSH417_01635 (fragment) [AFH97480.1]
CE11
  HPSH417_01980 (LpxC) [AFH97549.1]

The entry described above is Helicobacter pylori Shi417.